Membrane Lipid Metabolism in Streptococcus pantholopis TA 26
Subsystem of EMBL GEMs Streptococcus pantholopis TA 26, a genome-scale metabolic model of Streptococcus pantholopis TA 26. It holds 10 reactions and 10 genes.
The model file names no subsystems; reactions are grouped by the subsystem or pathway that their identifiers have in BiGG, VMH, KEGG or MetaCyc, so a group may be only a fragment of its pathway.

reaction | equation | compartment | EC | gene rule | PMID
ACACT1r: Acetyl-CoA C-acetyltransferase | 2 Acetyl-CoA <=> Acetoacetyl-CoA + CoA | cytosol | 2.3.1.9 | WP_067063153.1 | -
ACCOAC: Acetyl-CoA carboxylase | Acetyl-CoA + ATP + Bicarbonate => ADP + H+ + Malonyl-CoA + Phosphate | cytosol | 6.4.1.2 | WP_067063735.1 and WP_067063739.1 and WP_067063743.1 and WP_067063751.1 | -
MCOATA: Malonyl-CoA-ACP transacylase | Acyl carrier protein + Malonyl-CoA <=> CoA + Malonyl-[acyl-carrier protein] | cytosol | 2.3.1.86 | WP_067063762.1 or (WP_067063762.1 and WP_067063769.1) | -
KAS14: Beta-ketoacyl-ACP synthase | Acetyl-ACP + H+ + Malonyl-[acyl-carrier protein] => Acyl carrier protein + Acetoacetyl-ACP + CO2 | cytosol | 2.3.1.86 | WP_067060392.1 or WP_067063754.1 or WP_067063774.1 | -
ACOATA: Acetyl-CoA ACP transacylase | Acyl carrier protein + Acetyl-CoA <=> Acetyl-ACP + CoA | cytosol | 2.3.1.86 | WP_067060392.1 or WP_067063774.1 or (WP_067063769.1 and WP_067063774.1) | -
KAS15: Beta-ketoacyl-ACP synthase (2) | Acetyl-CoA + H+ + Malonyl-[acyl-carrier protein] => Acetoacetyl-ACP + CO2 + CoA | cytosol | 2.3.1.180 | WP_067060392.1 or WP_067063774.1 | -
MACPD: Malonyl-ACP decarboxylase | H+ + Malonyl-[acyl-carrier protein] => Acetyl-ACP + CO2 | cytosol | 4.1.1.87 | WP_067060392.1 or WP_067063774.1 | -
ACOAD1f: Acyl-CoA dehydrogenase (butanoyl-CoA) | Butanoyl-CoA + FAD <=> Crotonoyl-CoA + FADH2 | cytosol | 1.3.99.3 | - | -
ACOAD8f: Acyl-CoA dehydrogenase (octadecanoyl-CoA) | FAD + Stearoyl-CoA (n-C18:0CoA) <=> FADH2 + Trans-Octadec-2-enoyl-CoA | cytosol | - | - | -
CTECOAI8: 3-cis-2-trans-enoyl-CoA isomerase | Octadecenoyl-CoA (n-C18:1CoA) <=> Trans-Octadec-2-enoyl-CoA | cytosol | 5.3.3.8 | - | -